# Predicted complex B2M-DLGAP5-NUSAP1-NUTF2 and others
Organism: Homo sapiens
Complex Portal accession: CPX-24404

Components:
- RGPD1 (RANBP2-like and GRIP domain-containing protein 1, UniProt P0DJD0)
- RGPD2 (RANBP2-like and GRIP domain-containing protein 2, UniProt P0DJD1)
- RANBP1 (Ran-specific GTPase-activating protein, UniProt P43487)
- B2M (Beta-2-microglobulin, UniProt P61769)
- SUMO2 (Small ubiquitin-related modifier 2, UniProt P61956)
- NUTF2 (Nuclear transport factor 2, UniProt P61970)
- RAN (GTP-binding nuclear protein Ran, UniProt P62826)
- DLGAP5 (DLG-associated protein 5, UniProt Q15398)
- NUSAP1 (Nucleolar and spindle-associated protein 1, UniProt Q9BXS6)

hu.MAP: huMAP3_01999.1
Evidence: machine learning method evidence used in automatic assertion (ECO:0008004)